Serine biosynthesis in Aquirufa nivalisilvae HME7025

Genome GCF_003143535.1 (Bacteroidota); 4 of 4 orthologous groups present.

- SerA, Phosphoglycerate dehydrogenase (COG0111; EC 1.1.1.95): HME7025_RS02835 (WP_109322189.1, 636 aa), HME7025_RS08750 (WP_109323270.1, 308 aa)
- SerC, Phosphoserine aminotransferase (COG1932; EC 2.6.1.52): HME7025_RS02840 (WP_109322190.1, 360 aa)
- SerB, Phosphoserine phosphatase (COG0560; EC 3.1.3.3): HME7025_RS02835 (WP_109322189.1, 636 aa)
- GlyA, Glycine/serine hydroxymethyltransferase (COG0112; EC 2.1.2.1): HME7025_RS01950 (WP_109322024.1, 430 aa)
